D-Amino acid metabolism - Rhodoferax ferrireducens
KEGG pathway rfr00470
Organism: Rhodoferax ferrireducens (Prokaryotes > Bacteria > Betaproteobacteria > Rhodoferax)
Genes are placed on KEGG's reference pathway by orthology. The organism may not use every step.
Class: Metabolism > Metabolism of other amino acids

## Reactions
  D-Arginine => 5-Guanidino-2-oxopentanoate. D-Arginine + Acceptor + H2O <=> 5-Guanidino-2-oxopentanoate + Ammonia + Reduced acceptor (R11018, EC 1.4.99.6). Catalysed by D-arginine dehydrogenase: Rfer_4053.
  D-Ornithine <=> 5-Amino-2-oxopentanoic acid. D-Ornithine + 2-Oxo acid <=> 5-Amino-2-oxopentanoic acid + D-Amino acid (R02459, EC 2.6.1.21). Catalysed by D-alanine transaminase: Rfer_1037, Rfer_1546.
  D-Arginine <=> 5-Guanidino-2-oxopentanoate. D-Arginine + 2-Oxo acid <=> 5-Guanidino-2-oxopentanoate + D-Amino acid (R02924, EC 2.6.1.21). Catalysed by D-alanine transaminase: Rfer_1037, Rfer_1546.
  L-Arginine <=> D-Arginine (R00567, EC 5.1.1.10). Catalysed by amino-acid racemase: Rfer_3727.
  L-Alanine <=> D-Alanine (R00401, EC 5.1.1.1). Catalysed by alanine racemase: Rfer_0488.
  D-Alanine <=> Pyruvate. D-Alanine + 2-Oxoglutarate <=> Pyruvate + D-Glutamate (R01148, EC 2.6.1.21). Catalysed by D-alanine transaminase: Rfer_1037, Rfer_1546.
  D-Alanine => D-Alanyl-D-alanine. ATP + 2 D-Alanine <=> ADP + Orthophosphate + D-Alanyl-D-alanine (R01150, EC 6.3.2.4). Catalysed by D-alanine-D-alanine ligase: Rfer_3423.
  D-Alanine <=> Pyruvate. D-Amino acid + Pyruvate <=> 2-Oxo acid + D-Alanine (R01344, EC 2.6.1.21). Catalysed by D-alanine transaminase: Rfer_1037, Rfer_1546.
  L-Aspartate <=> D-Aspartate (R00491, EC 5.1.1.13). Catalysed by aspartate racemase: Rfer_3108.
  L-Glutamine <=> D-Glutamine (R00579, EC 5.1.1.10). Catalysed by amino-acid racemase: Rfer_3727.
  D-Glutamate => UDP-N-acetylmuramoyl-L-alanyl-D-glutamate. ATP + UDP-N-acetylmuramoyl-L-alanine + D-Glutamate <=> ADP + Orthophosphate + UDP-N-acetylmuramoyl-L-alanyl-D-glutamate (R02783, EC 6.3.2.9). Catalysed by UDP-N-acetylmuramoylalanine--D-glutamate ligase: Rfer_3427.
  L-Glutamate <=> D-Glutamate (R00260, EC 5.1.1.3). Catalysed by glutamate racemase: Rfer_2597.
  L-Serine <=> D-Serine (R00589, EC 5.1.1.10). Catalysed by amino-acid racemase: Rfer_3727.
  L-Ornithine <=> D-Ornithine (R00672, EC 5.1.1.10). Catalysed by amino-acid racemase: Rfer_3727.
  D-Phenylalanine => Phenylpyruvate. D-Phenylalanine + H2O + Quinone <=> Phenylpyruvate + Ammonia + Hydroquinone (R01374, EC 1.4.5.1). Catalysed by D-amino-acid dehydrogenase: Rfer_0240, Rfer_1987.
  D-Phenylalanine <=> Phenylpyruvate. D-Phenylalanine + 2-Oxoglutarate <=> Phenylpyruvate + D-Glutamate (R01582, EC 2.6.1.21). Catalysed by D-alanine transaminase: Rfer_1037, Rfer_1546.
  L-Cysteine <=> D-Cysteine (R00903, EC 5.1.1.10). Catalysed by amino-acid racemase: Rfer_3727.
  LL-2,6-Diaminoheptanedioate <=> meso-2,6-Diaminoheptanedioate (R02735, EC 5.1.1.7). Catalysed by diaminopimelate epimerase: Rfer_3444.
  meso-2,6-Diaminoheptanedioate => L-Lysine. meso-2,6-Diaminoheptanedioate <=> L-Lysine + CO2 (R00451, EC 4.1.1.20). Catalysed by diaminopimelate decarboxylase: Rfer_0700, Rfer_2916.
  L-Lysine <=> D-Lysine (R00460, EC 5.1.1.10). Catalysed by amino-acid racemase: Rfer_3727.
  D-Lysine => 6-Amino-2-oxohexanoate. D-Lysine + 2-Oxo acid <=> 6-Amino-2-oxohexanoate + D-Amino acid (R02851, EC 2.6.1.21). Catalysed by D-alanine transaminase: Rfer_1037, Rfer_1546.
  D-Lysine <=> (2R,5S)-2,5-Diaminohexanoate (R02852, EC 5.4.3.3). Catalysed by beta-lysine 5,6-aminomutase alpha subunit: Rfer_3888; beta-lysine 5,6-aminomutase beta subunit: Rfer_3887.

## Compounds on the reference map, across all species
Pyruvate; L-Glutamate; 2-Oxoglutarate; Oxaloacetate; Glycine; L-Alanine; L-Lysine; L-Aspartate; L-Arginine; L-Glutamine; L-Serine; L-Methionine; L-Ornithine; L-Phenylalanine; Acetaldehyde; L-Cysteine; D-Alanine; Putrescine; L-Histidine; L-Proline; Phenylpyruvate; L-Threonine; D-Glutamate; D-Aspartate; 5-Aminopentanoate; 2,5-Dioxopentanoate; D-Ornithine; N-Acetyl-L-glutamate; LL-2,6-Diaminoheptanedioate; meso-2,6-Diaminoheptanedioate; UDP-N-acetylmuramoyl-L-alanyl-D-glutamate; D-Lysine; D-Serine; D-Proline; D-Arginine; D-Cysteine; D-Glutamine; D-Threonine; D-Methionine; D-Alanyl-D-alanine; 5-Amino-2-oxopentanoic acid; Hydroxyproline; 4-Methylthio-2-oxobutanoic acid; Bacitracin; Cadaverine; D-Lombricine; 5-Oxo-D-proline; D-Phenylalanine; N-Phospho-D-lombricine; 6-Amino-2-oxohexanoate; 2-Amino-4-oxopentanoic acid; cis-4-Hydroxy-D-proline; 1-Pyrroline-2-carboxylate; 5-Guanidino-2-oxopentanoate; 5-D-Glutamyl-D-glutamyl-peptide; (2R,4S)-2,4-Diaminopentanoate; O-D-Alanyl-poly(ribitol phosphate); 1-Pyrroline-4-hydroxy-2-carboxylate; D-Alanyl-alanyl-poly(glycerolphosphate); (2R,5S)-2,5-Diaminohexanoate; N-Acetyl-D-phenylalanine; 2-Amino-5-oxohexanoate; Linatine; 2-Oxo-4-hydroxy-5-aminovalerate; Pyrrole-2-carboxylate; D-Histidine; Staphylopine; (2S)-2-Amino-4-{[(1R)-1-carboxy-2-(1H-imidazol-4-yl)ethyl]amino}butanoate; N-Acetyl-D-glutamate

## Related pathways
  Glycolysis / Gluconeogenesis; Citrate cycle (TCA cycle); Alanine, aspartate and glutamate metabolism; Glycine, serine and threonine metabolism; Cysteine and methionine metabolism; Lysine biosynthesis; Lysine degradation; Arginine and proline metabolism; Histidine metabolism; Phenylalanine metabolism; Peptidoglycan biosynthesis; Pyruvate metabolism
